Secondary metabolism > terpenoids > isoprenyl diphosphate biosynthesis > geranyl diphosphate synthase complex > regulatory subunit SSU/IDS12
Aquilegia oxysepala, MapMan bin assignment (PLAZA 5.0)

Identifier: 9.1.3.1.2
Parent bin: Secondary metabolism > terpenoids > isoprenyl diphosphate biosynthesis > geranyl diphosphate synthase complex

Genes assigned to this bin (1):
- Aqoxy2G04027
